Gluconeogenesis in Allopontixanthobacter confluentis

Class: Carbohydrate biosynthesis. Proteins placed by automatic annotation (unreviewed entries).

Member: pyruvate, water dikinase (EC 2.7.9.2). Genes: ppsA (GRI44_00350, A0A6L7GC78)
  pyruvate + ATP + H2O = phosphoenolpyruvate + AMP + phosphate + 2 H(+) [RHEA:11364]
Member: glucose-6-phosphate isomerase (EC 5.3.1.9). Genes: pgi (GRI44_03795, A0A6L7GD06)
  alpha-D-glucose 6-phosphate = beta-D-fructose 6-phosphate [RHEA:11816]
Member: triose-phosphate isomerase (EC 5.3.1.1). Genes: tpiA (GRI44_05455, A0A6L7GDS0)
  D-glyceraldehyde 3-phosphate = dihydroxyacetone phosphate [RHEA:18585]
Member: phosphoenolpyruvate carboxykinase (ATP) (EC 4.1.1.49). Genes: pckA (GRI44_02065, A0A6L7GC59)
  oxaloacetate + ATP = phosphoenolpyruvate + ADP + CO2 [RHEA:18617]
